Guanine degradation in Zestomonas carbonaria

Class: Purine metabolism. Proteins placed by automatic annotation (unreviewed entries).

Sub-pathway: xanthine from guanine
Step 1 of 1: guanine deaminase (EC 3.5.4.3). Genes: guaD_2 (PSEWESI4_04834, A0A7U7IBW6)
  guanine + H2O + H(+) = xanthine + NH4(+) [RHEA:14665]
